Organism: Medicago truncatula
Source: MapMan bin assignment (PLAZA 5.0)

Genes assigned to this bin (1):
- Medtr4g087420

MapMan bin: Cytoskeleton organisation > cytoskeleton-plasma membrane-cell wall interface > microtubule - plasma membrane linkage regulator (IQD13)
Identifier: 20.6.2
Parent bin: Cytoskeleton organisation > cytoskeleton-plasma membrane-cell wall interface
